Phosphatidylglycerol biosynthesis in Peptoniphilus harei ACS-146-V-Sch2b

Class: Phospholipid metabolism. Proteins placed by automatic annotation (unreviewed entries).

Sub-pathway: phosphatidylglycerol from CDP-diacylglycerol
Step 1 of 2: CDP-diacylglycerol--glycerol-3-phosphate 1-phosphatidyltransferase (EC 2.7.8.5). Genes: pgsA (HMPREF9286_1046, E4KYJ5)
  a CDP-1,2-diacyl-sn-glycerol + sn-glycerol 3-phosphate = a 1,2-diacyl-sn-glycero-3-phospho-(1'-sn-glycero-3'-phosphate) + CMP + H(+) [RHEA:12593]
